acetaldehyde biosynthesis II

Organism: Zea mays
Source: MaizeCyc Gramene table (computationally predicted pathway/genome database)

Identifier: PWY-6330
Synonyms: PDH-bypass; ligt-dark transition acetaldehyde biosynthesis
Pathway class: Acetaldehyde Biosynthesis; Phytoalexin Biosynthesis
Expected taxonomic range: Viridiplantae
Expected taxonomic range: Viridiplantae
References: PMID 19698964, 16666209, 16665586, 19538397

Summary (from the reference record of this pathway):
Acetaldehyde is one of the products that are released by plants into the atmosphere. This compound is reactive and of immense interest to atmospheric chemists, who are not able to account for large amounts of biogenic acetaldehyde [PMID 19538397]. Two models that explain the biosynthesis of acetaldehyde have been proposed. According to the model depicted here, which is related to light-dark transition, acetaldehyde is produced as a correction for imbalance in the cytosolic and mitochondrial pyruvate concentrations. This pathway premises on the hypothesis that the acetaldehyde is synthesized in the leaf itself by the action of tissue localized pyruvate decarboxylase, which is usually present in the leaf veins and petioles [PMID 19698964]. This pathway is similar to the (pyruvate dehydrogenase) PDH-bypass pathway for acetaldehyde that has been studied in the context of pollen development.

Steps:
1. H+ + pyruvate => acetaldehyde + CO2 (EC 4.1.1.1; RXN-6161)
   enzyme: Pyruvate decarboxylase, encoded by GBWI-83385, GBWI-55979, GBWI-50736, GBWI-75545, GBWI-60835, GBWI-54563

Genes (6): GBWI-83385, GBWI-55979, GBWI-50736, GBWI-75545, GBWI-60835, GBWI-54563
